L-lysine biosynthesis via DAP pathway in Actinoplanes teichomyceticus

Class: Amino-acid biosynthesis. Proteins placed by automatic annotation (unreviewed entries).

Sub-pathway: (S)-tetrahydrodipicolinate from L-aspartate
Step 1 of 4: aspartate kinase (EC 2.7.2.4). Genes: FHX34_1011163 (A0A561WQQ1)
  L-aspartate + ATP = 4-phospho-L-aspartate + ADP [RHEA:23776]
Step 2 of 4: aspartate-semialdehyde dehydrogenase (EC 1.2.1.11). Genes: asd (FHX34_102238, A0A561WIH5), asd (FHX34_1011162, A0A561WQQ7)
  L-aspartate 4-semialdehyde + phosphate + NADP(+) = 4-phospho-L-aspartate + NADPH + H(+) [RHEA:24284]
Step 3 of 4: 4-hydroxy-tetrahydrodipicolinate synthase (EC 4.3.3.7). Genes: dapA (FHX34_101277, A0A561WN60)
  L-aspartate 4-semialdehyde + pyruvate = (2S,4S)-4-hydroxy-2,3,4,5-tetrahydrodipicolinate + H2O + H(+) [RHEA:34171]
Step 4 of 4: 4-hydroxy-tetrahydrodipicolinate reductase (EC 1.17.1.8). Genes: dapB (FHX34_101281, A0A561WN84)
  (S)-2,3,4,5-tetrahydrodipicolinate + NAD(+) + H2O = (2S,4S)-4-hydroxy-2,3,4,5-tetrahydrodipicolinate + NADH + H(+) [RHEA:35323]
  (S)-2,3,4,5-tetrahydrodipicolinate + NADP(+) + H2O = (2S,4S)-4-hydroxy-2,3,4,5-tetrahydrodipicolinate + NADPH + H(+) [RHEA:35331]

Sub-pathway: LL-2,6-diaminopimelate from (S)-tetrahydrodipicolinate (succinylase route)
Step 1 of 3: 2,3,4,5-tetrahydropyridine-2,6-dicarboxylate N-succinyltransferase (EC 2.3.1.117). Genes: dapD (FHX34_101681, A0A561WPB6)
  (S)-2,3,4,5-tetrahydrodipicolinate + succinyl-CoA + H2O = (S)-2-succinylamino-6-oxoheptanedioate + CoA [RHEA:17325]

Sub-pathway: DL-2,6-diaminopimelate from LL-2,6-diaminopimelate
Step 1 of 1: diaminopimelate epimerase (EC 5.1.1.7). Genes: dapF (FHX34_101239, A0A561WN76)
  (2S,6S)-2,6-diaminopimelate = meso-2,6-diaminopimelate [RHEA:15393]

Sub-pathway: L-lysine from DL-2,6-diaminopimelate
Step 1 of 1: diaminopimelate decarboxylase (EC 4.1.1.20). Genes: lysA (FHX34_101544, A0A561WP01)
  meso-2,6-diaminopimelate + H(+) = L-lysine + CO2 [RHEA:15101]
